L-proline biosynthesis in Helicobacter anseris

Class: Amino-acid biosynthesis. Proteins placed by automatic annotation (unreviewed entries).

Sub-pathway: L-glutamate 5-semialdehyde from L-glutamate
Step 1 of 2: glutamate 5-kinase (EC 2.7.2.11). Genes: proB (CQA57_07240, A0A3D8J3I2)
  L-glutamate + ATP = L-glutamyl 5-phosphate + ADP [RHEA:14877]
Step 2 of 2: glutamate-5-semialdehyde dehydrogenase (EC 1.2.1.41). Genes: proA (CQA57_07235, A0A3D8J3G0)
  L-glutamate 5-semialdehyde + phosphate + NADP(+) = L-glutamyl 5-phosphate + NADPH + H(+) [RHEA:19541]

Sub-pathway: L-proline from L-glutamate 5-semialdehyde
Step 1 of 1: pyrroline-5-carboxylate reductase (EC 1.5.1.2). Genes: proC (CQA57_00650, A0A3D8JB03)
  L-proline + NADP(+) = (S)-1-pyrroline-5-carboxylate + NADPH + 2 H(+) [RHEA:14109]
  L-proline + NAD(+) = (S)-1-pyrroline-5-carboxylate + NADH + 2 H(+) [RHEA:14105]
